# Thhalv10017158m.g targets

Organism: Eutrema salsugineum
Source: PlantRegMap
Method: promoter scan with the factor's binding motif, no further support

Genes with the motif in their promoter (507):
Thhalv10018414m.g, Thhalv10027897m.g, Thhalv10017820m.g, Thhalv10008779m.g, Thhalv10012942m.g, Thhalv10019462m.g, Thhalv10013957m.g, Thhalv10012634m.g, Thhalv10020457m.g, Thhalv10021903m.g, Thhalv10016056m.g, Thhalv10018344m.g, Thhalv10021971m.g, Thhalv10005794m.g, Thhalv10025778m.g, Thhalv10018796m.g, Thhalv10009868m.g, Thhalv10023613m.g, Thhalv10026885m.g, Thhalv10027076m.g, Thhalv10026850m.g, Thhalv10007516m.g, Thhalv10028379m.g, Thhalv10013955m.g, Thhalv10016993m.g,
Thhalv10008133m.g, Thhalv10016059m.g, Thhalv10018208m.g, Thhalv10007863m.g, Thhalv10002989m.g, Thhalv10021841m.g, Thhalv10021830m.g, Thhalv10003587m.g, Thhalv10008196m.g, Thhalv10002595m.g, Thhalv10014834m.g, Thhalv10008627m.g, Thhalv10020226m.g, Thhalv10000071m.g, Thhalv10013727m.g, Thhalv10012958m.g, Thhalv10001917m.g, Thhalv10001785m.g, Thhalv10028230m.g, Thhalv10025610m.g, Thhalv10011997m.g, Thhalv10016331m.g, Thhalv10020814m.g, Thhalv10026563m.g, Thhalv10028711m.g,
Thhalv10000637m.g, Thhalv10024715m.g, Thhalv10012400m.g, Thhalv10005924m.g, Thhalv10026095m.g, Thhalv10022462m.g, Thhalv10005777m.g, Thhalv10011741m.g, Thhalv10015458m.g, Thhalv10014571m.g, Thhalv10026090m.g, Thhalv10005251m.g, Thhalv10009143m.g, Thhalv10020385m.g, Thhalv10012748m.g, Thhalv10021596m.g, Thhalv10013515m.g, Thhalv10021284m.g, Thhalv10023346m.g, Thhalv10012715m.g, Thhalv10009402m.g, Thhalv10013122m.g, Thhalv10027834m.g, Thhalv10027303m.g, Thhalv10009331m.g,
Thhalv10006834m.g, Thhalv10011479m.g, Thhalv10016800m.g, Thhalv10017897m.g, Thhalv10014073m.g, Thhalv10015813m.g, Thhalv10019974m.g, Thhalv10003978m.g, Thhalv10016461m.g, Thhalv10018047m.g, Thhalv10008837m.g, Thhalv10025168m.g, Thhalv10028089m.g, Thhalv10016794m.g, Thhalv10008228m.g, Thhalv10017546m.g, Thhalv10007426m.g, Thhalv10018922m.g, Thhalv10023817m.g, Thhalv10003900m.g, Thhalv10007025m.g, Thhalv10024297m.g, Thhalv10007732m.g, Thhalv10023927m.g, Thhalv10002535m.g,
Thhalv10008158m.g, Thhalv10005304m.g, Thhalv10018129m.g, Thhalv10008752m.g, Thhalv10027452m.g, Thhalv10024960m.g, Thhalv10024961m.g, Thhalv10022539m.g, Thhalv10017997m.g, Thhalv10004902m.g, Thhalv10005463m.g, Thhalv10012230m.g, Thhalv10028706m.g, Thhalv10013571m.g, Thhalv10010333m.g, Thhalv10014778m.g, Thhalv10003911m.g, Thhalv10013800m.g, Thhalv10027297m.g, Thhalv10006364m.g, Thhalv10027583m.g, Thhalv10001419m.g, Thhalv10023295m.g, Thhalv10007581m.g, Thhalv10017885m.g,
Thhalv10024596m.g, Thhalv10013054m.g, Thhalv10023628m.g, Thhalv10021354m.g, Thhalv10027613m.g, Thhalv10000157m.g, Thhalv10023271m.g, Thhalv10023978m.g, Thhalv10004419m.g, Thhalv10012476m.g, Thhalv10012709m.g, Thhalv10006594m.g, Thhalv10022907m.g, Thhalv10003747m.g, Thhalv10013046m.g, Thhalv10019694m.g, Thhalv10008445m.g, Thhalv10027982m.g, Thhalv10004872m.g, Thhalv10005544m.g, Thhalv10006234m.g, Thhalv10007775m.g, Thhalv10004428m.g, Thhalv10029356m.g, Thhalv10023331m.g,
Thhalv10007847m.g, Thhalv10003558m.g, Thhalv10015790m.g, Thhalv10011240m.g, Thhalv10013210m.g, Thhalv10008252m.g, Thhalv10025890m.g, Thhalv10019803m.g, Thhalv10027866m.g, Thhalv10002411m.g, Thhalv10001380m.g, Thhalv10002659m.g, Thhalv10014503m.g, Thhalv10028122m.g, Thhalv10016348m.g, Thhalv10010348m.g, Thhalv10018596m.g, Thhalv10027919m.g, Thhalv10000580m.g, Thhalv10018570m.g, Thhalv10022723m.g, Thhalv10003883m.g, Thhalv10006791m.g, Thhalv10014535m.g, Thhalv10024349m.g,
Thhalv10013225m.g, Thhalv10008245m.g, Thhalv10026760m.g, Thhalv10027097m.g, Thhalv10013879m.g, Thhalv10016770m.g, Thhalv10001408m.g, Thhalv10008486m.g, Thhalv10020683m.g, Thhalv10003331m.g, Thhalv10029530m.g, Thhalv10007493m.g, Thhalv10013075m.g, Thhalv10027425m.g, Thhalv10004044m.g, Thhalv10005268m.g, Thhalv10027067m.g, Thhalv10015018m.g, Thhalv10029223m.g, Thhalv10028897m.g, Thhalv10025904m.g, Thhalv10012961m.g, Thhalv10026024m.g, Thhalv10010984m.g, Thhalv10020247m.g,
Thhalv10007022m.g, Thhalv10013038m.g, Thhalv10025868m.g, Thhalv10000756m.g, Thhalv10018306m.g, Thhalv10001029m.g, Thhalv10016012m.g, Thhalv10010182m.g, Thhalv10011886m.g, Thhalv10001363m.g, Thhalv10012487m.g, Thhalv10002955m.g, Thhalv10028802m.g, Thhalv10029147m.g, Thhalv10013240m.g, Thhalv10025060m.g, Thhalv10022718m.g, Thhalv10022365m.g, Thhalv10011490m.g, Thhalv10021695m.g, Thhalv10026595m.g, Thhalv10004403m.g, Thhalv10009897m.g, Thhalv10002531m.g, Thhalv10012688m.g,
Thhalv10028961m.g, Thhalv10009550m.g, Thhalv10009354m.g, Thhalv10007757m.g, Thhalv10017159m.g, Thhalv10008721m.g, Thhalv10005392m.g, Thhalv10013823m.g, Thhalv10022011m.g, Thhalv10008850m.g, Thhalv10021975m.g, Thhalv10011214m.g, Thhalv10017574m.g, Thhalv10003924m.g, Thhalv10003875m.g, Thhalv10005230m.g, Thhalv10016383m.g, Thhalv10018802m.g, Thhalv10018394m.g, Thhalv10002942m.g, Thhalv10010145m.g, Thhalv10013854m.g, Thhalv10027142m.g, Thhalv10012956m.g, Thhalv10014572m.g,
Thhalv10028272m.g, Thhalv10020014m.g, Thhalv10002742m.g, Thhalv10019931m.g, Thhalv10009456m.g, Thhalv10010302m.g, Thhalv10029488m.g, Thhalv10016874m.g, Thhalv10016866m.g, Thhalv10000260m.g, Thhalv10002120m.g, Thhalv10013793m.g, Thhalv10021168m.g, Thhalv10021721m.g, Thhalv10001949m.g, Thhalv10018404m.g, Thhalv10027691m.g, Thhalv10006102m.g, Thhalv10007226m.g, Thhalv10012514m.g, Thhalv10002683m.g, Thhalv10027929m.g, Thhalv10000798m.g, Thhalv10010499m.g, Thhalv10026759m.g,
Thhalv10016281m.g, Thhalv10009630m.g, Thhalv10024264m.g, Thhalv10004474m.g, Thhalv10009587m.g, Thhalv10001908m.g, Thhalv10000037m.g, Thhalv10018022m.g, Thhalv10008472m.g, Thhalv10001730m.g, Thhalv10028653m.g, Thhalv10018362m.g, Thhalv10013125m.g, Thhalv10027234m.g, Thhalv10028225m.g, Thhalv10019863m.g, Thhalv10018961m.g, Thhalv10010695m.g, Thhalv10027863m.g, Thhalv10004114m.g, Thhalv10027043m.g, Thhalv10017221m.g, Thhalv10020637m.g, Thhalv10009594m.g, Thhalv10019535m.g,
Thhalv10016536m.g, Thhalv10029381m.g, Thhalv10012976m.g, Thhalv10028579m.g, Thhalv10001700m.g, Thhalv10014629m.g, Thhalv10006265m.g, Thhalv10001927m.g, Thhalv10025216m.g, Thhalv10005099m.g, Thhalv10022792m.g, Thhalv10022164m.g, Thhalv10024992m.g, Thhalv10020555m.g, Thhalv10024531m.g, Thhalv10001326m.g, Thhalv10014039m.g, Thhalv10009776m.g, Thhalv10005714m.g, Thhalv10012294m.g, Thhalv10027666m.g, Thhalv10015834m.g, Thhalv10011571m.g, Thhalv10020013m.g, Thhalv10026472m.g,
Thhalv10000310m.g, Thhalv10024529m.g, Thhalv10028042m.g, Thhalv10011376m.g, Thhalv10002059m.g, Thhalv10005344m.g, Thhalv10023904m.g, Thhalv10004509m.g, Thhalv10004720m.g, Thhalv10021527m.g, Thhalv10004867m.g, Thhalv10002896m.g, Thhalv10016415m.g, Thhalv10011884m.g, Thhalv10003224m.g, Thhalv10028980m.g, Thhalv10027683m.g, Thhalv10027985m.g, Thhalv10009947m.g, Thhalv10006294m.g, Thhalv10025482m.g, Thhalv10029212m.g, Thhalv10018336m.g, Thhalv10009224m.g, Thhalv10012909m.g,
Thhalv10007678m.g, Thhalv10009912m.g, Thhalv10025774m.g, Thhalv10020482m.g, Thhalv10007620m.g, Thhalv10010747m.g, Thhalv10010881m.g, Thhalv10000438m.g, Thhalv10025254m.g, Thhalv10004957m.g, Thhalv10020685m.g, Thhalv10005507m.g, Thhalv10008237m.g, Thhalv10017390m.g, Thhalv10011363m.g, Thhalv10006211m.g, Thhalv10025350m.g, Thhalv10017936m.g, Thhalv10015650m.g, Thhalv10003812m.g, Thhalv10012609m.g, Thhalv10015367m.g, Thhalv10015810m.g, Thhalv10027623m.g, Thhalv10010467m.g,
Thhalv10018610m.g, Thhalv10016811m.g, Thhalv10010406m.g, Thhalv10015515m.g, Thhalv10025112m.g, Thhalv10020660m.g, Thhalv10009723m.g, Thhalv10027007m.g, Thhalv10020027m.g, Thhalv10003001m.g, Thhalv10002058m.g, Thhalv10018575m.g, Thhalv10025193m.g, Thhalv10004761m.g, Thhalv10011690m.g, Thhalv10017751m.g, Thhalv10001458m.g, Thhalv10024337m.g, Thhalv10027277m.g, Thhalv10019610m.g, Thhalv10022149m.g, Thhalv10025163m.g, Thhalv10006703m.g, Thhalv10024033m.g, Thhalv10023357m.g,
Thhalv10026570m.g, Thhalv10017586m.g, Thhalv10013049m.g, Thhalv10025148m.g, Thhalv10007616m.g, Thhalv10022979m.g, Thhalv10001192m.g, Thhalv10028133m.g, Thhalv10027673m.g, Thhalv10015989m.g, Thhalv10006771m.g, Thhalv10021860m.g, Thhalv10026934m.g, Thhalv10000793m.g, Thhalv10001674m.g, Thhalv10004992m.g, Thhalv10016845m.g, Thhalv10027192m.g, Thhalv10014061m.g, Thhalv10006041m.g, Thhalv10004508m.g, Thhalv10023683m.g, Thhalv10016596m.g, Thhalv10003391m.g, Thhalv10007291m.g,
Thhalv10006650m.g, Thhalv10016000m.g, Thhalv10019732m.g, Thhalv10002892m.g, Thhalv10000064m.g, Thhalv10028570m.g, Thhalv10005561m.g, Thhalv10000630m.g, Thhalv10009362m.g, Thhalv10004766m.g, Thhalv10017708m.g, Thhalv10000203m.g, Thhalv10014088m.g, Thhalv10026632m.g, Thhalv10018180m.g, Thhalv10026579m.g, Thhalv10022132m.g, Thhalv10011522m.g, Thhalv10017484m.g, Thhalv10005999m.g, Thhalv10009948m.g, Thhalv10024312m.g, Thhalv10007138m.g, Thhalv10020356m.g, Thhalv10028854m.g,
Thhalv10018319m.g, Thhalv10023037m.g, Thhalv10010059m.g, Thhalv10024532m.g, Thhalv10014771m.g, Thhalv10007987m.g, Thhalv10010167m.g, Thhalv10025099m.g, Thhalv10019060m.g, Thhalv10008448m.g, Thhalv10007268m.g, Thhalv10023807m.g, Thhalv10005997m.g, Thhalv10011092m.g, Thhalv10011392m.g, Thhalv10015830m.g, Thhalv10000301m.g, Thhalv10017916m.g, Thhalv10024552m.g, Thhalv10010060m.g, Thhalv10010919m.g, Thhalv10008219m.g, Thhalv10008780m.g, Thhalv10000230m.g, Thhalv10009557m.g,
Thhalv10001707m.g, Thhalv10020874m.g, Thhalv10004358m.g, Thhalv10013948m.g, Thhalv10021645m.g, Thhalv10016713m.g, Thhalv10015568m.g, Thhalv10000008m.g, Thhalv10029282m.g, Thhalv10018057m.g, Thhalv10019169m.g, Thhalv10001467m.g, Thhalv10009800m.g, Thhalv10022886m.g, Thhalv10026511m.g, Thhalv10014820m.g, Thhalv10023416m.g, Thhalv10011870m.g, Thhalv10011752m.g, Thhalv10002893m.g, Thhalv10005697m.g, Thhalv10010446m.g, Thhalv10004547m.g, Thhalv10020148m.g, Thhalv10028285m.g,
Thhalv10018989m.g, Thhalv10012821m.g, Thhalv10021481m.g, Thhalv10013420m.g, Thhalv10002625m.g, Thhalv10027255m.g, Thhalv10022687m.g
